MapMan bin: Protein translocation > chloroplast > inner envelope TIC translocation system > AAA-ATPase motor complex
Species: Avicennia marina
Database: MapMan bin assignment (PLAZA 5.0)
Identifier: 23.1.3.4
Parent bin: Protein translocation > chloroplast > inner envelope TIC translocation system
Child terms with annotated genes: Protein translocation > chloroplast > inner envelope TIC translocation system > AAA-ATPase motor complex > FtsH12-FtsHi subcomplex (4); Protein translocation > chloroplast > inner envelope TIC translocation system > AAA-ATPase motor complex > regulatory component YCF2 (1); Protein translocation > chloroplast > inner envelope TIC translocation system > AAA-ATPase motor complex > malate dehydrogenase component (3)

Protein translocation > chloroplast > inner envelope TIC translocation system > AAA-ATPase motor complex > FtsH12-FtsHi subcomplex (4):
MSTRG.23840, MSTRG.23447, MSTRG.7078, MSTRG.9480

Protein translocation > chloroplast > inner envelope TIC translocation system > AAA-ATPase motor complex > regulatory component YCF2 (1):
- MSTRG.26898

Protein translocation > chloroplast > inner envelope TIC translocation system > AAA-ATPase motor complex > malate dehydrogenase component (3):
- MSTRG.11382
- MSTRG.23019
- MSTRG.9628
